Pathway: Amino sugar and nucleotide sugar metabolism - Candidatus Lokiarchaeum ossiferum
KEGG pathway lob00520
Organism: Candidatus Lokiarchaeum ossiferum (Prokaryotes > Archaea > Promethearchaeota > Lokiarchaeum)
Derived from the reference map by orthology, which does not show that the pathway is active here.
Class: Metabolism > Glycan biosynthesis and metabolism

UDP-Gal biosynthesis, Gal => UDP-Gal (module M00554, complete in this genome)
1) alpha-D-Galactose => alpha-D-Galactose 1-phosphate. ATP + alpha-D-Galactose <=> ADP + alpha-D-Galactose 1-phosphate (R01092, EC 2.7.1.6). Catalysed by galactokinase: NEF87_002181.
2) alpha-D-Galactose 1-phosphate <=> UDP-alpha-D-galactose. UDP-glucose + alpha-D-Galactose 1-phosphate <=> D-Glucose 1-phosphate + UDP-alpha-D-galactose (R00955, EC 2.7.7.12). Catalysed by UDPglucose--hexose-1-phosphate uridylyltransferase: NEF87_002397.

UDP-Galf biosynthesis, UDP-Glc => UDP-Galf (module M01004, complete in this genome)
1) UDP-glucose <=> UDP-alpha-D-galactose (R00291, EC 5.1.3.2). Catalysed by UDP-glucose 4-epimerase: NEF87_004450, NEF87_004271.
2) UDP-alpha-D-galactose <=> UDP-alpha-D-galactofuranose (R00505, EC 5.4.99.9). Catalysed by UDP-galactopyranose mutase: NEF87_004270.

UDP-GlcNAc biosynthesis, prokaryotes, Fru-6P => UDP-GlcNAc (module M00909, partly present)
1) D-Fructose 6-phosphate => D-Glucosamine 6-phosphate. L-Glutamine + D-Fructose 6-phosphate <=> L-Glutamate + D-Glucosamine 6-phosphate (R00768, EC 2.6.1.16). Catalysed by glutamine---fructose-6-phosphate transaminase (isomerizing): NEF87_001824, NEF87_002319, NEF87_002857.
2) D-Glucosamine 6-phosphate <=> alpha-D-Glucosamine 1-phosphate. Reaction R02060. No gene is listed for this step.
3) alpha-D-Glucosamine 1-phosphate => N-Acetyl-alpha-D-glucosamine 1-phosphate. Acetyl-CoA + alpha-D-Glucosamine 1-phosphate <=> CoA + N-Acetyl-alpha-D-glucosamine 1-phosphate (R05332, EC 2.3.1.157). Catalysed by UDP-N-acetylglucosamine diphosphorylase / glucose-1-phosphate thymidylyltransferase / UDP-N-acetylgalactosamine diphosphorylase / glucosamine-1-phosphate N-acetyltransferase / galactosamine-1-phosphate N-acetyltransferase: NEF87_001245, NEF87_000117.
4) N-Acetyl-alpha-D-glucosamine 1-phosphate => UDP-N-acetyl-alpha-D-glucosamine. UTP + N-Acetyl-alpha-D-glucosamine 1-phosphate <=> Diphosphate + UDP-N-acetyl-alpha-D-glucosamine (R00416, EC 2.7.7.23). Catalysed by UDP-N-acetylglucosamine diphosphorylase / glucose-1-phosphate thymidylyltransferase / UDP-N-acetylgalactosamine diphosphorylase / glucosamine-1-phosphate N-acetyltransferase / galactosamine-1-phosphate N-acetyltransferase: NEF87_001245, NEF87_000117.

UDP-GalNAc biosynthesis, Fru-6P => UDP-GalNAc (module M01002, partly present)
1) D-Fructose 6-phosphate => D-Glucosamine 6-phosphate. Reaction R00768 (NEF87_001824, NEF87_002319, NEF87_002857), as in step 1 of module M00909.
2) D-Glucosamine 6-phosphate <=> D-Galactosamine 6-phosphate. Reaction R12220. No gene is listed for this step.
3) D-Galactosamine 6-phosphate <=> alpha-D-Galactosamine 1-phosphate. Reaction R12221. No gene is listed for this step.
4) alpha-D-Galactosamine 1-phosphate => N-Acetyl-alpha-D-galactosamine 1-phosphate. Acetyl-CoA + alpha-D-Galactosamine 1-phosphate <=> CoA + N-Acetyl-alpha-D-galactosamine 1-phosphate (R12242, EC 2.3.1.276). Catalysed by UDP-N-acetylglucosamine diphosphorylase / glucose-1-phosphate thymidylyltransferase / UDP-N-acetylgalactosamine diphosphorylase / glucosamine-1-phosphate N-acetyltransferase / galactosamine-1-phosphate N-acetyltransferase: NEF87_001245, NEF87_000117.
5) N-Acetyl-alpha-D-galactosamine 1-phosphate <=> UDP-N-acetyl-D-galactosamine. UTP + N-Acetyl-alpha-D-galactosamine 1-phosphate <=> Diphosphate + UDP-N-acetyl-D-galactosamine (R10183, EC 2.7.7.83). Catalysed by UDP-N-acetylglucosamine diphosphorylase / glucose-1-phosphate thymidylyltransferase / UDP-N-acetylgalactosamine diphosphorylase / glucosamine-1-phosphate N-acetyltransferase / galactosamine-1-phosphate N-acetyltransferase: NEF87_001245, NEF87_000117.

UDP-Xyl/L-Ara biosynthesis, UDP-Glc => UDP-Xyl => UDP-L-Ala (module M00997, partly present)
1) UDP-glucose => UDP-glucuronate. UDP-glucose + H2O + 2 NAD+ <=> UDP-glucuronate + 2 NADH + 2 H+ (R00286, EC 1.1.1.22). Catalysed by UDPglucose 6-dehydrogenase: NEF87_004130.
2) UDP-glucuronate => UDP-D-xylose. UDP-glucuronate <=> UDP-D-xylose + CO2 (R01384, EC 4.1.1.35). Catalysed by UDP-glucuronate decarboxylase: NEF87_003990.
3) UDP-D-xylose <=> UDP-L-arabinose. Reaction R01473. No gene is listed for this step.

GDP-Man biosynthesis, Man => GDP-Man (module M01015, partly present)
1) D-Mannose => D-Mannose 6-phosphate. Reaction R01326. No gene is listed for this step.
2) D-Mannose 6-phosphate <=> D-Mannose 1-phosphate (R01818, EC 5.4.2.8). Catalysed by phosphomannomutase / phosphoglucomutase: NEF87_004644, NEF87_004030.
3) D-Mannose 1-phosphate <=> GDP-mannose. GTP + D-Mannose 1-phosphate <=> Diphosphate + GDP-mannose (R00885, EC 2.7.7.13). Catalysed by mannose-1-phosphate guanylyltransferase: NEF87_004029; mannose-1-phosphate guanylyltransferase: NEF87_004241.

Further reactions
* alpha-D-Glucose 6-phosphate <=> D-Glucose 1-phosphate. D-Glucose 1-phosphate <=> alpha-D-Glucose 6-phosphate (R00959, EC 5.4.2.2). Catalysed by phosphomannomutase / phosphoglucomutase: NEF87_004644, NEF87_004030.
* UDP-N-acetyl-alpha-D-glucosamine <=> UDP-N-acetyl-D-galactosamine (R00418, EC 5.1.3.7). Catalysed by UDP-N-acetylglucosamine/UDP-N-acetyl-alpha-D-glucosaminouronate 4-epimerase: NEF87_004317.
* UDP-N-acetyl-alpha-D-glucosamine <=> UDP-N-acetyl-D-mannosamine (R00420, EC 5.1.3.14). Catalysed by UDP-N-acetylglucosamine 2-epimerase (non-hydrolysing): NEF87_004311.
* N-Acetyl-D-glucosamine <=> N-Acetyl-D-mannosamine (R01207, EC 5.1.3.8). Catalysed by N-acylglucosamine 2-epimerase: NEF87_000282.
* D-Glucosaminide => D-Glucosamine. D-Glucosamine + D-Glucosaminide <=> D-Glucosaminide + H2O (R01966, EC 3.2.1.165). Catalysed by exo-1,4-beta-D-glucosaminidase: NEF87_002321.
* Chitobiose => N-Acetyl-D-glucosamine. Chitobiose + H2O <=> 2 N-Acetyl-D-glucosamine (R00022, EC 3.2.1.52). Catalysed by hexosaminidase: NEF87_003038.
* alpha-D-Glucose 6-phosphate <=> beta-D-Fructose 6-phosphate (R02740, EC 5.3.1.9). Catalysed by glucose-6-phosphate isomerase: NEF87_003874.
* alpha-D-Glucose 6-phosphate <=> D-Fructose 6-phosphate (R13199, EC 5.3.1.9). Catalysed by glucose-6-phosphate isomerase: NEF87_003874.
* D-Glucose 1-phosphate <=> CDP-glucose. CTP + D-Glucose 1-phosphate <=> Diphosphate + CDP-glucose (R00956, EC 2.7.7.33). Catalysed by glucose-1-phosphate cytidylyltransferase: NEF87_004331.
* D-Glucose 1-phosphate => dTDP-glucose. dTTP + D-Glucose 1-phosphate <=> Diphosphate + dTDP-glucose (R02328, EC 2.7.7.24). Catalysed by UDP-N-acetylglucosamine diphosphorylase / glucose-1-phosphate thymidylyltransferase / UDP-N-acetylgalactosamine diphosphorylase / glucosamine-1-phosphate N-acetyltransferase / galactosamine-1-phosphate N-acetyltransferase: NEF87_001245, NEF87_000117.
* UDP-L-arabinose <=> UDP-L-arabinofuranose (R09009, EC 5.4.99.9). Catalysed by UDP-galactopyranose mutase: NEF87_004270.

Other genes on the map
* NEF87_004315: UDP-N-acetyl-D-mannosamine dehydrogenase [K02472; EC 1.1.1.336]
* NEF87_004340: hypothetical protein [K18431; EC 2.7.7.82]
* NEF87_004319: GDP-mannose 4,6-dehydratase [K01711; EC 4.2.1.47]
* NEF87_004320: GDP-mannose 4,6-dehydratase [K15856; EC 1.1.1.281]
* NEF87_004249: GDP-L-fucose synthase [K12454; EC 5.1.3.10]

Modules complete in this genome
* UDP-Gal biosynthesis, Gal => UDP-Gal (M00554)
* UDP-Galf biosynthesis, UDP-Glc => UDP-Galf (M01004)
